Organism: Botrytis tulipae. Proteins placed by automatic annotation (unreviewed entries).

Sub-pathway: glycerone phosphate from glycerol (oxidative route)
Step 2 of 2: glycerone kinase (EC 2.7.1.29); triokinase (EC 2.7.1.28). Genes: BTUL_0165g00160 (A0A4Z1EKC7)
  dihydroxyacetone + ATP = dihydroxyacetone phosphate + ADP + H(+) [RHEA:15773]
  D-glyceraldehyde + ATP = D-glyceraldehyde 3-phosphate + ADP + H(+) [RHEA:13941]

Pathway: glycerol fermentation (polyol metabolism) in Botrytis tulipae.
